Nucleotide excision repair - Leifsonia shinshuensis
KEGG pathway lse03420
Organism: Leifsonia shinshuensis (Prokaryotes > Bacteria > Actinomycetota > Leifsonia)
Genes are placed on KEGG's reference pathway by orthology. The organism may not use every step.
Only part of this genome's gene assignments is listed here.
Class: Genetic Information Processing > Replication and repair

Genes
* ligA (F1C12_04480): NAD-dependent DNA ligase LigA [K01972; EC 6.5.1.2]
* polA (F1C12_02555): DNA polymerase I [K02335; EC 2.7.7.7]
* F1C12_03460: bifunctional 3'-5' exonuclease/DNA polymerase [K02335; EC 2.7.7.7]
* F1C12_05790: ATP-dependent helicase [K03657; EC 5.6.2.4]
* F1C12_05805: ATP-dependent helicase [K03657; EC 5.6.2.4]
* F1C12_19820: AAA family ATPase [K03657; EC 5.6.2.4]
* uvrA (F1C12_02615): excinuclease ABC subunit A [K03701]
* uvrB (F1C12_02585): excinuclease ABC subunit B [K03702]
* uvrC (F1C12_02620): excinuclease ABC subunit C [K03703]
* mfd (F1C12_00060): transcription-repair coupling factor [K03723; EC 5.6.2.4]
* F1C12_15415: ATP-dependent DNA ligase [K10747; EC 6.5.1.1, 6.5.1.6, 6.5.1.7]
* F1C12_20715: DEAD/DEAH box helicase [K10843; EC 5.6.2.4]
